Organism: Candidatus Sulfobium mesophilum. Proteins placed by automatic annotation (unreviewed entries).

Sub-pathway: 5-amino-1-(5-phospho-D-ribosyl)imidazole-4-carboxamide from 5-amino-1-(5-phospho-D-ribosyl)imidazole-4-carboxylate
Step 1 of 2: phosphoribosylaminoimidazolesuccinocarboxamide synthase (EC 6.3.2.6). Genes: purC (NBG4_310008, A0A2U3QHB1)
  5-amino-1-(5-phospho-D-ribosyl)imidazole-4-carboxylate + L-aspartate + ATP = (2S)-2-[5-amino-1-(5-phospho-beta-D-ribosyl)imidazole-4-carboxamido]succinate + ADP + phosphate + 2 H(+) [RHEA:22628]
Step 2 of 2: adenylosuccinate lyase (EC 4.3.2.2). Genes: purB (NBG4_240016, A0A2U3QGD1)
  N(6)-(1,2-dicarboxyethyl)-AMP = fumarate + AMP [RHEA:16853]
  (2S)-2-[5-amino-1-(5-phospho-beta-D-ribosyl)imidazole-4-carboxamido]succinate = 5-amino-1-(5-phospho-beta-D-ribosyl)imidazole-4-carboxamide + fumarate [RHEA:23920]

Sub-pathway: N(1)-(5-phospho-D-ribosyl)glycinamide from 5-phospho-alpha-D-ribose 1-diphosphate
Step 1 of 2: amidophosphoribosyltransferase (EC 2.4.2.14). Genes: purF (NBG4_320024, A0A2U3QH69)
  5-phospho-beta-D-ribosylamine + L-glutamate + diphosphate = 5-phospho-alpha-D-ribose 1-diphosphate + L-glutamine + H2O [RHEA:14905]

Sub-pathway: N(2)-formyl-N(1)-(5-phospho-D-ribosyl)glycinamide from N(1)-(5-phospho-D-ribosyl)glycinamide (10-formyl THF route)
Step 1 of 1: phosphoribosylglycinamide formyltransferase 1 (EC 2.1.2.2). Genes: purN (NBG4_440013, A0A2U3QIA0)
  N(1)-(5-phospho-beta-D-ribosyl)glycinamide + (6R)-10-formyltetrahydrofolate = N(2)-formyl-N(1)-(5-phospho-beta-D-ribosyl)glycinamide + (6S)-5,6,7,8-tetrahydrofolate + H(+) [RHEA:15053]

Sub-pathway: 5-amino-1-(5-phospho-D-ribosyl)imidazole from N(2)-formyl-N(1)-(5-phospho-D-ribosyl)glycinamide
Step 1 of 2: phosphoribosylformylglycinamidine synthase (EC 6.3.5.3). Genes: purL (NBG4_240017, A0A2U3QGC2)
  N(2)-formyl-N(1)-(5-phospho-beta-D-ribosyl)glycinamide + L-glutamine + ATP + H2O = 2-formamido-N(1)-(5-O-phospho-beta-D-ribosyl)acetamidine + L-glutamate + ADP + phosphate + H(+) [RHEA:17129]
Step 2 of 2: phosphoribosylformylglycinamidine cyclo-ligase (EC 6.3.3.1). Genes: purM (NBG4_190029, A0A2U3QFI4)
  2-formamido-N(1)-(5-O-phospho-beta-D-ribosyl)acetamidine + ATP = 5-amino-1-(5-phospho-beta-D-ribosyl)imidazole + ADP + phosphate + H(+) [RHEA:23032]

Pathway: IMP biosynthesis via de novo pathway (purine metabolism) in Candidatus Sulfobium mesophilum.
